D-alanine biosynthesis in Methylophilus medardicus

Class: Amino-acid biosynthesis. Proteins placed by automatic annotation (unreviewed entries).

Sub-pathway: D-alanine from L-alanine
Step 1 of 1: alanine racemase (EC 5.1.1.1). Genes: alr (FIU01_04740, A0A5B8CS44)
  L-alanine = D-alanine [RHEA:20249]
